Organism: Arenimonas metalli CF5-1. Proteins placed by automatic annotation (unreviewed entries).

Sub-pathway: GDP-alpha-D-mannose from alpha-D-mannose 1-phosphate (GTP route)
Step 1 of 1: mannose-1-phosphate guanylyltransferase (EC 2.7.7.13). Genes: cpsB (N787_04010, A0A091AS32), N787_12200 (A0A091B2D3)
  alpha-D-mannose 1-phosphate + GTP + H(+) = GDP-alpha-D-mannose + diphosphate [RHEA:15229]

Pathway: GDP-alpha-D-mannose biosynthesis (nucleotide-sugar biosynthesis) in Arenimonas metalli CF5-1.
